MapMan bin: Coenzyme metabolism > thiamine pyrophosphate biosynthesis > thiazole biosynthesis > hydoxyethylthiazole kinase
Species: Aegilops tauschii
Database: MapMan bin assignment (PLAZA 5.0)
Identifier: 7.2.2.2
Parent bin: Coenzyme metabolism > thiamine pyrophosphate biosynthesis > thiazole biosynthesis

Genes assigned to this bin (2):
- AET3Gv21046400
- AET3Gv21054600
